RNA biosynthesis > transcriptional regulation > transcription factor (SAP)
Cardamine hirsuta, MapMan bin assignment (PLAZA 5.0)

Identifier: 15.5.46
Parent bin: RNA biosynthesis > transcriptional regulation

Genes assigned to this bin (1):
- CARHR216780
